Methionine Metabolism in Enteractinococcus helveticum UASWS1574
Subsystem of EMBL GEMs Enteractinococcus helveticum UASWS1574, a genome-scale metabolic model of Enteractinococcus helveticum UASWS1574. It holds 16 reactions and 11 genes.
The model file names no subsystems; reactions are grouped by the subsystem or pathway that their identifiers have in BiGG, VMH, KEGG or MetaCyc, so a group may be only a fragment of its pathway.

1. Homoserine O trans acetylase (HSERTA), EC 2.3.1.31
   Acetyl-CoA + L-Homoserine ⇌ CoA + O Acetyl L homoserine  (cytosol)
   Genes: WP_043056861.1 or WP_043057236.1

2. O acetylhomoserine  thiol  lyase (AHSERL2), EC 2.5.1.49
   Hydrogen sulfide + O Acetyl L homoserine → Acetate + H+ + L-Homocysteine  (cytosol)
   Genes: WP_043057236.1

3. Adenosylhomocysteinase (AHCi), EC 3.3.1.1
   S-Adenosyl-L-homocysteine + H2O ⇌ Adenosine + L-Homocysteine  (cytosol)
   Genes: WP_082911720.1

4. Cystathionine beta synthase (CYSTS), EC 4.2.1.22
   L-Homocysteine + L-Serine → L-Cystathionine + H2O  (cytosol)
   Genes: WP_043058967.1

5. Cystathionine g lyase (CYSTGL), EC 4.4.1.1
   L-Cystathionine + H2O → 2-Oxobutanoate + L-Cysteine + Ammonium  (cytosol)

6. O-succinylhomoserine lyase (L-cysteine) (SHSL1), EC 2.5.1.48
   L-Cysteine + O-Succinyl-L-homoserine → L-Cystathionine + H+ + Succinate  (cytosol)
   Genes: WP_043057236.1

7. Cystathionine b-lyase (CYSTL), EC 4.4.1.8
   L-Cystathionine + H2O → L-Homocysteine + Ammonium + Pyruvate  (cytosol)
   Genes: WP_043056860.1 or WP_043057847.1 or WP_052504829.1

8. Homocysteine S-methyltransferase (HCYSMT), EC 2.1.1.10
   S-Adenosyl-L-methionine + L-Homocysteine → S-Adenosyl-L-homocysteine + H+ + L-Methionine  (cytosol)
   Genes: WP_043058597.1

9. Cytosine 5 methyltransferase (CYTOM), EC 2.1.1.37
   S-Adenosyl-L-methionine + Cytosine ⇌ S-Adenosyl-L-homocysteine + H+ + 5-Methylcytosine  (cytosol)

10. Methionine adenosyltransferase (METAT), EC 2.5.1.6
   ATP + H2O + L-Methionine → S-Adenosyl-L-methionine + Phosphate + Diphosphate  (cytosol)
   Genes: WP_082911661.1

11. Methionine oxidation (spontaneous) (METOX1s)
   Hydrogen peroxide + L-Methionine → H2O + L-Methionine Sulfoxide  (cytosol)
   Genes: none (spontaneous)

12. L-methionine-S-oxide reductase (METSOXR1), EC 1.8.4.14
   L-Methionine Sulfoxide + Reduced thioredoxin → H2O + L-Methionine + Oxidized thioredoxin  (cytosol)
   Genes: WP_043055971.1

13. Methionine oxidation 2 (spontaneous) (METOX2s)
   Hydrogen peroxide + L-Methionine → H2O + L-methionine-R-sulfoxide  (cytosol)
   Genes: none (spontaneous)

14. L-methionine-R-sulfoxide reductase (METSOXR2), EC 1.8.4.14
   L-methionine-R-sulfoxide + Reduced thioredoxin → H2O + L-Methionine + Oxidized thioredoxin  (cytosol)
   Genes: WP_043055971.1 or WP_043057924.1

15. Homoserine O-succinyltransferase (HSST), EC 2.3.1.46
   L-Homoserine + Succinyl-CoA → CoA + O-Succinyl-L-homoserine  (cytosol)

16. O-succinylhomoserine lyase (H2S) (SHSL2r), EC 2.5.1.48
   Hydrogen sulfide + O-Succinyl-L-homoserine → H+ + L-Homocysteine + Succinate  (cytosol)
   Genes: WP_043057236.1